Pathway: Fructose and mannose metabolism - Flavobacterium gilvum
KEGG pathway fgl00051
Organism: Flavobacterium gilvum (Prokaryotes > Bacteria > Bacteroidota > Flavobacterium)
The steps and any description are KEGG's general ones. This genome's genes are matched to them by orthology.
Class: Metabolism > Carbohydrate metabolism

GDP-Man biosynthesis, Fru-6P => GDP-Man (module M01000, complete in this genome)
Step 1: D-Fructose 6-phosphate <=> D-Mannose 6-phosphate. D-Mannose 6-phosphate <=> D-Fructose 6-phosphate (R00772, EC 5.3.1.8). Catalysed by mannose-6-phosphate isomerase: EM308_00420.
Step 2: D-Mannose 6-phosphate <=> D-Mannose 1-phosphate (R01818, EC 5.4.2.8). Catalysed by phosphomannomutase: EM308_12400.
Step 3: D-Mannose 1-phosphate => GDP-mannose. GTP + D-Mannose 1-phosphate <=> Diphosphate + GDP-mannose (R00885, EC 2.7.7.13). Catalysed by mannose-1-phosphate guanylyltransferase: EM308_01255.

GDP-L-Fuc biosynthesis, GDP-Man => GDP-L-Fuc (module M01016, complete in this genome)
Step 1: GDP-mannose => GDP-4-dehydro-6-deoxy-D-mannose. GDP-mannose <=> GDP-4-dehydro-6-deoxy-D-mannose + H2O (R00888, EC 4.2.1.47). Catalysed by GDPmannose 4,6-dehydratase: EM308_17000.
Step 2: GDP-4-dehydro-6-deoxy-D-mannose => GDP-L-fucose. GDP-L-fucose + NADP+ <=> GDP-4-dehydro-6-deoxy-D-mannose + NADPH + H+ (R05692, EC 1.1.1.271). Catalysed by GDP-L-fucose synthase: EM308_17005.

Further reactions
- D-Fructose => D-Fructose 6-phosphate. ATP + D-Fructose <=> ADP + D-Fructose 6-phosphate (R00760, EC 2.7.1.4). Catalysed by fructokinase: EM308_15620.
- D-Fructose 6-phosphate => D-Fructose 1,6-bisphosphate. ATP + D-Fructose 6-phosphate <=> ADP + D-Fructose 1,6-bisphosphate (R00756, EC 2.7.1.11). Catalysed by 6-phosphofructokinase 1: EM308_13485; 6-phosphofructokinase 2: EM308_02545.
- D-Fructose 1,6-bisphosphate => D-Fructose 6-phosphate. D-Fructose 1,6-bisphosphate + H2O <=> D-Fructose 6-phosphate + Orthophosphate (R00762, EC 3.1.3.11). Catalysed by fructose-1,6-bisphosphatase I: EM308_05880, EM308_09715.
- D-Fructose 1,6-bisphosphate <=> D-Glyceraldehyde 3-phosphate. D-Fructose 1,6-bisphosphate <=> Glycerone phosphate + D-Glyceraldehyde 3-phosphate (R01068, EC 4.1.2.13). Catalysed by fructose-bisphosphate aldolase, class II: EM308_01915.
- D-Glyceraldehyde 3-phosphate <=> Glycerone phosphate (R01015, EC 5.3.1.1). Catalysed by triosephosphate isomerase (TIM): EM308_15290.
- D-Fructose 1-phosphate <=> Glycerone phosphate + D-Glyceraldehyde (R02568, EC 4.1.2.13). Catalysed by fructose-bisphosphate aldolase, class II: EM308_01915.
- L-Rhamnose <=> L-Rhamnulose (R02437, EC 5.3.1.14). Catalysed by L-rhamnose isomerase: EM308_11965; L-rhamnose isomerase / sugar isomerase: EM308_15735.
- L-Rhamnulose => L-Rhamnulose 1-phosphate. ATP + L-Rhamnulose <=> ADP + L-Rhamnulose 1-phosphate (R03014, EC 2.7.1.5). Catalysed by rhamnulokinase: EM308_11980.
- alpha-D-Glucose <=> D-Fructose (R00878, EC 5.3.1.5). Catalysed by xylose isomerase: EM308_10630.
- L-Fuculose 1-phosphate => (S)-Lactaldehyde + Glycerone phosphate. L-Fuculose 1-phosphate <=> Glycerone phosphate + (S)-Lactaldehyde (R02262, EC 4.1.2.17). Catalysed by L-fuculose-phosphate aldolase: EM308_11975.
- D-Allose 6-phosphate <=> D-Allulose 6-phosphate (R09030, EC 5.3.1.6). Catalysed by ribose 5-phosphate isomerase B: EM308_04200.
- L-Fucono-1,5-lactone => L-Fuconate. L-Fucono-1,5-lactone + H2O <=> L-Fuconate (R10689, EC 3.1.1.120). Catalysed by L-fucono-1,5-lactonase: EM308_14225.
- L-Fuconate => 2-Dehydro-3-deoxy-L-fuconate. L-Fuconate <=> 2-Dehydro-3-deoxy-L-fuconate + H2O (R03688, EC 4.2.1.68). Catalysed by L-fuconate dehydratase: EM308_14295.
- beta-L-Fucopyranose => L-Fucono-1,5-lactone. beta-L-Fucopyranose + NADP+ <=> L-Fucono-1,5-lactone + NADPH + H+ (R13105, EC 1.1.1.435). Catalysed by L-fucose dehydrogenase: EM308_01515, EM308_12725.
- Mannitol <=> D-Fructose. Mannitol + NAD+ <=> D-Fructose + NADH + H+ (R00868, EC 1.1.1.67). Catalysed by mannitol 2-dehydrogenase: EM308_15635.

Other genes on the map
- EM308_12730: L-fucose mutarotase [K29028; EC 5.1.3.29]

Modules complete in this genome
- GDP-L-Fuc biosynthesis, GDP-Man => GDP-L-Fuc (M01016)
- GDP-Man biosynthesis, Fru-6P => GDP-Man (M01000)
